NAD Metabolism in Beijerinckia mobilis UQM 1969
Subsystem of EMBL GEMs Beijerinckia mobilis UQM 1969, a genome-scale metabolic model of Beijerinckia mobilis UQM 1969. It holds 5 reactions and 3 genes.
The model file names no subsystems; reactions are grouped by the subsystem or pathway that their identifiers have in BiGG, VMH, KEGG or MetaCyc, so a group may be only a fragment of its pathway.

1. Nicotinate-mononucleotide adenylyltransferase (NADS2), EC 6.3.5.1
   ATP + Deamino-NAD+ + L-Glutamine + H2O => AMP + L-Glutamate + H+ + NAD+ + Diphosphate  (cytosol)
   Genes: WP_034997099.1

2. Nicotinamide ribonucleotide phosphohydrolase (NMNHYD), EC 3.1.3.5
   H2O + NMN => Phosphate + N Ribosylnicotinamide C11H15N2O5  (cytosol)
   Genes: WP_034999535.1 or WP_034999684.1

3. Purine nucleoside phosphorylase (PNP), EC 2.4.2.1
   Phosphate + N Ribosylnicotinamide C11H15N2O5 <=> H+ + Nicotinamide + Alpha-D-Ribose 1-phosphate  (cytosol)

4. Nicotinate D-ribonucleotide synthase (ATP) (NICRNS), EC 2.7.1.173
   ATP + Nicotinate D-ribonucleoside => ADP + H+ + Nicotinate D-ribonucleotide  (cytosol)
   Genes: WP_034999535.1

5. 5'-nucleotidase (NT5C), EC 3.1.3.5
   H2O + Nicotinate D-ribonucleotide => Phosphate + Nicotinate D-ribonucleoside  (cytosol)
   Genes: WP_034999684.1

Genes: WP_034997099.1, WP_034999535.1, WP_034999684.1